Thyroid hormone synthesis - Rousettus aegyptiacus (Egyptian rousette)
KEGG pathway ray04918
Organism: Rousettus aegyptiacus (Egyptian rousette) (Eukaryotes > Animals > Mammals > Chiroptera)
Projected from a reference pathway through KEGG orthologs, so not all of it need apply to this organism.
Class: Organismal Systems > Endocrine system

Thyroid hormones triiodothyronine (T3) and thyroxine (T4) are essential for normal development, growth and metabolic homeostasis in all vertebrates, and synthesized in the thyroid gland. The functional unit of the thyroid gland is the follicle, delimited by a monolayer of thyrocytes. Polarized thyrocytes surround the follicular lumen; with their basal and apical surfaces facing the bloodstream and the lumen, respectively. To synthesize thyroid hormones, thyrocytes take up iodide at their basal side and concentrate it into the lumen. They also secrete in this lumen the specialized protein thyroglobulin (TG) which serves as a store for the hormones. In the follicular lumen oxidation of iodine, iodination of tyrosines (MIT, 3-monoiodotyrosine; DIT, 3,5-diiodotyrosine) and coupling of iodotyrosines takes place on tyrosine residues in TG, resulting in T3 and T4 synthesis. Iodinated TG is resorbed through the apical membrane and degraded to form T3/T4 in lysosomes; the T3/T4 is then secreted through the basal membrane.

## Interactions and regulation (reference wiring, genes placed by orthology)
TSHB/CGA activates TSHR.
TSHR activates GNAS/107500068 [GNAS] and GNAQ.
GNAQ activates PLCB3 group (PLCB3, PLCB1, PLCB2, PLCB4).
PLCB3 group activates Diacylglycerol and D-myo-Inositol 1,4,5-trisphosphate.
D-myo-Inositol 1,4,5-trisphosphate activates ITPR1/ITPR2/ITPR3.
Diacylglycerol activates PRKCA/PRKCB/PRKCG.
PRKCA/PRKCB/PRKCG activates PAX8 and CREB1 group (CREB1, ATF2, ATF4, CREB3L2, CREB3, CREB3L4, CREB3L3, CREB3L1, CREB5, ATF6B).
CREB1 group induces expression of TG.
PAX8 induces expression of TG.
GNAS/107500068 [GNAS] activates ADCY1 group (ADCY1, ADCY2, ADCY3, ADCY4, ADCY5, ADCY6, ADCY7, ADCY8, ADCY9).
ADCY1 group activates 3',5'-Cyclic AMP.
3',5'-Cyclic AMP activates PRKACB/PRKACA.
PRKACB/PRKACA activates PAX8 and CREB1 group.
ASGR1/ASGR2 binds TG.
DUOXA2 activates DUOX2/DUOX1.
3-Iodo-L-tyrosine binds TG.
3,5-Diiodo-L-tyrosine binds TG.
Triiodothyronine binds TG.
Thyroxine binds TG.
LRP2 binds TG.

## Genes
GSR (107505797): glutathione reductase, mitochondrial isoform X1 [K00383; EC 1.8.1.7]
TPO (107516248): LOW QUALITY PROTEIN: thyroid peroxidase [K00431; EC 1.11.1.8]
GPX3 (107497149): glutathione peroxidase 3 [K00432; EC 1.11.1.9]
GPX7 (107497960): glutathione peroxidase 7 isoform X1 [K00432; EC 1.11.1.9]
GPX5 (107504238): epididymal secretory glutathione peroxidase isoform X1 [K00432; EC 1.11.1.9]
107505650: LOW QUALITY PROTEIN: glutathione peroxidase 1-like [K00432; EC 1.11.1.9]
GPX2 (107509312): glutathione peroxidase 2 [K00432; EC 1.11.1.9]
GPX8 (107509647): probable glutathione peroxidase 8 isoform X1 [K00432; EC 1.11.1.9]
GPX1 (107513349): glutathione peroxidase 1 [K00432; EC 1.11.1.9]
FXYD2 (107505043): sodium/potassium-transporting ATPase subunit gamma isoform X1 [K01538]
ATP1A1 (107499819): sodium/potassium-transporting ATPase subunit alpha-1 isoform X1 [K01539; EC 7.2.2.13]
ATP1A3 (107502600): sodium/potassium-transporting ATPase subunit alpha-3 [K01539; EC 7.2.2.13]
ATP1A2 (107507949): sodium/potassium-transporting ATPase subunit alpha-2 isoform X1 [K01539; EC 7.2.2.13]
ATP1A4 (107507966): sodium/potassium-transporting ATPase subunit alpha-4 [K01539; EC 7.2.2.13]
ATP1B4 (107498709): protein ATP1B4 isoform X1 [K01540]
ATP1B3 (107509410): LOW QUALITY PROTEIN: sodium/potassium-transporting ATPase subunit beta-3 [K01540]
ATP1B1 (107512755): sodium/potassium-transporting ATPase subunit beta-1 [K01540]
ATP1B2 (107515690): sodium/potassium-transporting ATPase subunit beta-2 [K01540]
PRKCA (107510307): protein kinase C alpha type isoform X1 [K02677; EC 2.7.11.13]
TSHR (107506702): thyrotropin receptor [K04249]
PRKACB (107511590): cAMP-dependent protein kinase catalytic subunit beta isoform X1 [K04345; EC 2.7.11.11]
PRKACA (107519437): cAMP-dependent protein kinase catalytic subunit alpha [K04345; EC 2.7.11.11]
ATF4 (107500816): cyclic AMP-dependent transcription factor ATF-4 [K04374]
ATF2 (107504977): cyclic AMP-dependent transcription factor ATF-2 isoform X1 [K04450]
GNAS (107500067): guanine nucleotide-binding protein G(s) subunit alpha isoform X1 [K04632]
107500068: neuroendocrine secretory protein 55-like [K04632]
GNAQ (107517194): guanine nucleotide-binding protein G(q) subunit alpha [K04634]
ITPR1 (107504134): inositol 1,4,5-trisphosphate receptor type 1 isoform X1 [K04958]
ITPR2 (107497427): inositol 1,4,5-trisphosphate receptor type 2 isoform X1 [K04959]
ITPR3 (107511965): inositol 1,4,5-trisphosphate receptor type 3 isoform X1 [K04960]
TSHB (107499811): thyrotropin subunit beta [K05251]
PLCB3 (107497081): 1-phosphatidylinositol 4,5-bisphosphate phosphodiesterase beta-3 [K05858; EC 3.1.4.11]
PLCB1 (107506114): 1-phosphatidylinositol 4,5-bisphosphate phosphodiesterase beta-1 isoform X1 [K05858; EC 3.1.4.11]
PLCB2 (107514464): 1-phosphatidylinositol 4,5-bisphosphate phosphodiesterase beta-2 isoform X1 [K05858; EC 3.1.4.11]
PLCB4 (107519930): 1-phosphatidylinositol 4,5-bisphosphate phosphodiesterase beta-4 isoform X1 [K05858; EC 3.1.4.11]
CREB1 (107505169): cyclic AMP-responsive element-binding protein 1 isoform X1 [K05870]
LRP2 (107521021): low-density lipoprotein receptor-related protein 2 [K06233]
ADCY1 (107512406): adenylate cyclase type 1 isoform X1 [K08041; EC 4.6.1.1]
ADCY2 (107502700): adenylate cyclase type 2 [K08042; EC 4.6.1.1]
ADCY3 (107498506): adenylate cyclase type 3 isoform X2 [K08043; EC 4.6.1.1]
ADCY4 (107498014): adenylate cyclase type 4 isoform X7 [K08044; EC 4.6.1.1]
ADCY5 (107518038): adenylate cyclase type 5 isoform X1 [K08045; EC 4.6.1.1]
ADCY6 (107514224): adenylate cyclase type 6 isoform X1 [K08046; EC 4.6.1.1]
ADCY7 (107512248): adenylate cyclase type 7 isoform X1 [K08047; EC 4.6.1.1]
ADCY8 (107497689): adenylate cyclase type 8 isoform X1 [K08048; EC 4.6.1.1]
ADCY9 (107521680): adenylate cyclase type 9 [K08049; EC 4.6.1.1]
CANX (107512317): calnexin isoform X2 [K08054]
CGA (107501740): glycoprotein hormones alpha chain [K08522]
CREB5 (107505683): cyclic AMP-responsive element-binding protein 5 isoform X1 [K09047]
CREB3L2 (107499057): cyclic AMP-responsive element-binding protein 3-like protein 2 isoform X2 [K09048]
CREB3 (107502779): cyclic AMP-responsive element-binding protein 3 [K09048]
CREB3L4 (107509179): cyclic AMP-responsive element-binding protein 3-like protein 4 [K09048]
CREB3L3 (107510647): cyclic AMP-responsive element-binding protein 3-like protein 3 [K09048]
CREB3L1 (107511864): cyclic AMP-responsive element-binding protein 3-like protein 1 isoform X1 [K09048]
ATF6B (107498439): cyclic AMP-dependent transcription factor ATF-6 beta isoform X1 [K09049]
PAX8 (107514881): paired box protein 8 [K09293]
NKX2-1 (107514422): homeobox protein Nkx-2.1 [K09342]
FOXE1 (107511662): forkhead box protein E [K09398]
FOXE3 (107514042): forkhead box protein E [K09398]
HSP90B1 (107501143): endoplasmin [K09487]
HSPA5 (107506635): endoplasmic reticulum chaperone BiP [K09490; EC 5.6.1.10]
PDIA4 (107500551): protein disulfide-isomerase A4 [K09582; EC 5.3.4.1]
ASGR1 (107509510): asialoglycoprotein receptor 1 isoform X1 [K10063]
ASGR2 (107509509): asialoglycoprotein receptor 2 [K10064]
TG (107511336): thyroglobulin [K10809]
DUOX2 (107514952): dual oxidase 2 [K13411; EC 1.6.3.1, 1.11.1.-]
DUOX1 (107514968): dual oxidase 1 [K13411; EC 1.6.3.1, 1.11.1.-]
SLC5A5 (107521890): sodium/iodide cotransporter isoform X1 [K14385]
SLC26A4 (107501078): LOW QUALITY PROTEIN: pendrin-like [K14702]
107511472: pendrin-like [K14702]
ALB (107515324): serum albumin [K16141]
IYD (107513019): iodotyrosine deiodinase 1 isoform X1 [K17231; EC 1.21.1.1]
DUOXA2 (107514953): dual oxidase maturation factor 2 [K17232]
PRKCB (107516091): protein kinase C beta type isoform X1 [K19662; EC 2.7.11.13]
PRKCG (107503061): protein kinase C gamma type isoform X2 [K19663; EC 2.7.11.13]
TTR (107521763): transthyretin [K20731]
SERPINA7 (107521771): thyroxine-binding globulin [K20734]
